Organism: Nostoc piscinale CENA21. Proteins placed by automatic annotation (unreviewed entries).

Sub-pathway: S-methyl-5-thio-alpha-D-ribose 1-phosphate from S-methyl-5'-thioadenosine (phosphorylase route)
Step 1 of 1: S-methyl-5'-thioadenosine phosphorylase (EC 2.4.2.28). Genes: mtnP (ACX27_02495, A0A0M4SZP4)
  S-methyl-5'-thioadenosine + phosphate = 5-(methylsulfanyl)-alpha-D-ribose 1-phosphate + adenine [RHEA:11852]

Sub-pathway: L-methionine from S-methyl-5-thio-alpha-D-ribose 1-phosphate
Step 1 of 6: S-methyl-5-thioribose-1-phosphate isomerase (EC 5.3.1.23). Genes: mtnA (ACX27_04805, A0A0M3V4K8)
  5-(methylsulfanyl)-alpha-D-ribose 1-phosphate = 5-(methylsulfanyl)-D-ribulose 1-phosphate [RHEA:19989]

Pathway: L-methionine biosynthesis via salvage pathway (amino-acid biosynthesis) in Nostoc piscinale CENA21.
